Base excision repair - Cyprinus carpio (common carp)
KEGG pathway ccar03410
Organism: Cyprinus carpio (common carp) (Eukaryotes > Animals > Fishes > Cypriniformes)
The steps and any description are KEGG's general ones. This genome's genes are matched to them by orthology.
Class: Genetic Information Processing > Replication and repair

Base excision repair (BER) is the predominant DNA damage repair pathway for the processing of small base lesions, derived from oxidation and alkylation damages. BER is normally defined as DNA repair initiated by lesion-specific DNA glycosylases and completed by either of the two sub-pathways: short-patch BER where only one nucleotide is replaced and long-patch BER where 2-13 nucleotides are replaced. Each sub-pathway of BER relies on the formation of protein complexes that assemble at the site of the DNA lesion and facilitate repair in a coordinated fashion. This process of complex formation appears to provide an increase in specificity and efficiency to the BER pathway, thereby facilitating the maintenance of genome integrity by preventing the accumulation of highly toxic repair intermediates.

Genes
109079166: DNA polymerase epsilon catalytic subunit A-like [K02324; EC 2.7.7.7]
109079199: LOW QUALITY PROTEIN: DNA polymerase epsilon catalytic subunit A-like [K02324; EC 2.7.7.7]
109088633: DNA polymerase epsilon subunit 2-like [K02325; EC 2.7.7.7]
pole2 (109093248): LOW QUALITY PROTEIN: DNA polymerase epsilon subunit 2 [K02325; EC 2.7.7.7]
pole3 (122137452): DNA polymerase epsilon subunit 3 [K02326; EC 2.7.7.7]
122145040: DNA polymerase epsilon subunit 3-like [K02326; EC 2.7.7.7]
109069549: DNA polymerase delta catalytic subunit-like [K02327; EC 2.7.7.7]
109079594: DNA polymerase delta catalytic subunit-like [K02327; EC 2.7.7.7]
109113606: DNA polymerase delta catalytic subunit-like [K02327; EC 2.7.7.7]
pold2 (109082068): DNA polymerase delta subunit 2 [K02328]
109095155: LOW QUALITY PROTEIN: DNA polymerase beta-like [K02330; EC 2.7.7.7, 4.2.99.-]
109095156: DNA polymerase beta [K02330; EC 2.7.7.7, 4.2.99.-]
109062931: DNA polymerase subunit gamma-1-like [K02332; EC 2.7.7.7]
polg (109103112): LOW QUALITY PROTEIN: DNA polymerase subunit gamma-1-like [K02332; EC 2.7.7.7]
polg2 (109047344): DNA polymerase gamma 2 [K02333]
pold3 (109062048): DNA polymerase delta subunit 3-like [K03504]
109096861: DNA polymerase delta subunit 3-like [K03504]
pold4 (109051445): DNA polymerase delta subunit 4 [K03505]
109052222: DNA polymerase delta subunit 4-like [K03505]
122133963: DNA polymerase delta subunit 4-like [K03505]
109054770: DNA polymerase epsilon subunit 4-like [K03506; EC 2.7.7.7]
109065206: DNA polymerase epsilon subunit 4-like [K03506; EC 2.7.7.7]
mutyh (109083710): LOW QUALITY PROTEIN: adenine DNA glycosylase [K03575; EC 3.2.2.31]
unga (109055936): uracil DNA glycosylase a isoform X1 [K03648; EC 3.2.2.27]
ungb (122137447): uracil-DNA glycosylase [K03648; EC 3.2.2.27]
mpg (109056243): LOW QUALITY PROTEIN: DNA-3-methyladenine glycosylase [K03652; EC 3.2.2.21]
mpg (122136487): DNA-3-methyladenine glycosylase-like [K03652; EC 3.2.2.21]
ogg1 (109094506): N-glycosylase/DNA lyase-like [K03660; EC 3.2.2.-, 4.2.99.18]
109054401: probable flap endonuclease 1 homolog [K04799; EC 3.1.-.-]
109055161: probable flap endonuclease 1 homolog [K04799; EC 3.1.-.-]
fen1 (109105227): flap endonuclease 1 [K04799; EC 3.1.-.-]
109106465: flap endonuclease 1-like [K04799; EC 3.1.-.-]
pcna (109110298): proliferating cell nuclear antigen [K04802]
109110302: proliferating cell nuclear antigen-like [K04802]
pargl (109057773): poly(ADP-ribose) glycohydrolase-like [K07759; EC 3.2.1.143]
109073714: LOW QUALITY PROTEIN: poly(ADP-ribose) glycohydrolase-like [K07759; EC 3.2.1.143]
109094065: poly(ADP-ribose) glycohydrolase-like isoform X1 [K07759; EC 3.2.1.143]
109104258: poly(ADP-ribose) glycohydrolase-like [K07759; EC 3.2.1.143]
109054755: LOW QUALITY PROTEIN: bifunctional polynucleotide phosphatase/kinase-like [K08073; EC 3.1.3.32, 2.7.1.78]
neil1 (109071271): endonuclease 8-like 1 [K10567; EC 3.2.2.-, 4.2.99.18]
neil3 (109076943): endonuclease 8-like 3 [K10569; EC 3.2.2.-, 4.2.99.18]
109101464: DNA ligase 1-like [K10747; EC 6.5.1.1, 6.5.1.6, 6.5.1.7]
109108561: LOW QUALITY PROTEIN: DNA ligase 1-like [K10747; EC 6.5.1.1, 6.5.1.6, 6.5.1.7]
109089299: LOW QUALITY PROTEIN: replication factor C subunit 1-like [K10754]
rfc1 (109093104): replication factor C subunit 1 isoform X1 [K10754]
rfc4 (109051737): uncharacterized protein LOC109051737 [K10755]
109106526: replication factor C subunit 2-like [K10755]
rfc2 (109108530): replication factor C subunit 2-like [K10755]
rfc5 (109062607): replication factor C subunit 5 [K10756]
rfc5 (109068171): replication factor C subunit 5-like [K10756]
109074839: replication factor C subunit 3-like [K10756]
rfc3 (109087072): replication factor C subunit 3 [K10756]
si:ch211-141o9.10 (109049295): probable endonuclease 4 isoform X1 [K10771; EC 3.1.11.2]
109063785: DNA-(apurinic or apyrimidinic site) lyase-like [K10771; EC 3.1.11.2]
109065330: DNA-(apurinic or apyrimidinic site) endonuclease [K10771; EC 3.1.11.2]
nthl1 (109066716): endonuclease III-like protein 1 isoform X1 [K10773; EC 3.2.2.-, 4.2.99.18]
109071204: DNA ligase 3-like [K10776; EC 6.5.1.1]
109097753: DNA ligase 3-like [K10776; EC 6.5.1.1]
109056442: poly [ADP-ribose] polymerase 4-like [K10798; EC 2.4.2.-]
109060345: poly [ADP-ribose] polymerase 4-like [K10798; EC 2.4.2.-]
109063542: LOW QUALITY PROTEIN: poly [ADP-ribose] polymerase 2-like [K10798, K28005; EC 2.4.2.-, 2.4.2.30]
109079269: LOW QUALITY PROTEIN: poly [ADP-ribose] polymerase 4-like [K10798; EC 2.4.2.-]
parp3 (109081484): LOW QUALITY PROTEIN: poly [ADP-ribose] polymerase 3-like [K10798; EC 2.4.2.-]
109096305: poly [ADP-ribose] polymerase 4-like [K10798; EC 2.4.2.-]
parp4 (109096317): LOW QUALITY PROTEIN: protein mono-ADP-ribosyltransferase PARP4 [K10798; EC 2.4.2.-]
smug1 (109093347): single-strand-selective monofunctional uracil-DNA glycosylase 1 [K10800; EC 3.2.2.-]
109053685: high mobility group protein B1-like [K10802]
109085729: high mobility group-T protein-like [K10802]
122134508: high mobility group-T protein-like isoform X1 [K10802]
122139832: high mobility group protein B1-like [K10802]
xrcc1 (109051223): DNA repair protein XRCC1 [K10803]
109076422: tyrosyl-DNA phosphodiesterase 1 [K10862; EC 3.1.4.-]
109084724: tyrosyl-DNA phosphodiesterase 1-like isoform X1 [K10862; EC 3.1.4.-]
109051875: aprataxin-like [K10863; EC 3.6.1.70, 3.6.1.71, 3.6.1.72]
109051898: aprataxin-like [K10863; EC 3.6.1.70, 3.6.1.71, 3.6.1.72]
109065131: LOW QUALITY PROTEIN: aprataxin-like [K10863; EC 3.6.1.70, 3.6.1.71, 3.6.1.72]
109107350: poly(ADP-ribose) glycohydrolase ARH3 isoform X1 [K11687; EC 3.2.1.143]
109107701: poly(ADP-ribose) glycohydrolase ARH3-like [K11687; EC 3.2.1.143]
109065141: G/T mismatch-specific thymine DNA glycosylase-like isoform X1 [K20813; EC 3.2.2.29]
109065142: G/T mismatch-specific thymine DNA glycosylase-like [K20813; EC 3.2.2.29]
109074826: G/T mismatch-specific thymine DNA glycosylase-like [K20813; EC 3.2.2.29]
109112013: G/T mismatch-specific thymine DNA glycosylase-like [K20813; EC 3.2.2.29]
109112014: G/T mismatch-specific thymine DNA glycosylase-like isoform X1 [K20813; EC 3.2.2.29]
109103658: LOW QUALITY PROTEIN: poly [ADP-ribose] polymerase 1-like [K24070; EC 2.4.2.30]
parp1 (109112743): poly [ADP-ribose] polymerase 1 [K24070; EC 2.4.2.30]
parp2 (109063517): poly [ADP-ribose] polymerase 2 isoform X1 [K28005; EC 2.4.2.30]
